Wybutosine-tRNA(Phe) biosynthesis in Xylaria multiplex

Class: tRNA modification. Proteins placed by automatic annotation (unreviewed entries).

Member: tRNA 4-demethylwyosine synthase (AdoMet-dependent) (EC 4.1.3.44). Genes: GQX73_g7196 (A0A7C8IL61)
  N(1)-methylguanosine(37) in tRNA(Phe) + pyruvate + S-adenosyl-L-methionine = 4-demethylwyosine(37) in tRNA(Phe) + 5'-deoxyadenosine + L-methionine + CO2 + H2O [RHEA:36347]
Member: tRNA(Phe) (4-demethylwyosine(37)-C(7)) aminocarboxypropyltransferase (EC 2.5.1.114). Genes: GQX73_g4938 (A0A7C8IP46)
  4-demethylwyosine(37) in tRNA(Phe) + S-adenosyl-L-methionine = 4-demethyl-7-[(3S)-3-amino-3-carboxypropyl]wyosine(37) in tRNA(Phe) + S-methyl-5'-thioadenosine + H(+) [RHEA:36355]
Member: tRNA(Phe) {7-[3-amino-3-(methoxycarbonyl)propyl]wyosine(37)-N}-methoxycarbonyltransferase (EC 2.3.1.231); tRNA(Phe) [7-(3-amino-3-carboxypropyl)wyosine(37)-O]-methyltransferase (EC 2.1.1.290). Genes: GQX73_g7755 (A0A7C8INQ1)
  7-[(3S)-(3-amino-3-methoxycarbonyl)propyl]wyosine(37) in tRNA(Phe) + S-adenosyl-L-methionine + CO2 = wybutosine(37) in tRNA(Phe) + S-adenosyl-L-homocysteine + 2 H(+) [RHEA:37119]
  7-[(3S)-3-amino-3-carboxypropyl]wyosine(37) in tRNA(Phe) + S-adenosyl-L-methionine = 7-[(3S)-(3-amino-3-methoxycarbonyl)propyl]wyosine(37) in tRNA(Phe) + S-adenosyl-L-homocysteine [RHEA:36903]
